PlantSEED subsystem: Very long  fatty acid biosynthesis

Organism: Volvox carteri. PlantSEED functional roles with their genes and reactions; genes were assigned by protein similarity to curated Arabidopsis enzymes.

Very-long-chain (3R)-3-hydroxyacyl-[acyl-carrier protein] dehydratase (EC 4.2.1.134)
  genes: Vocar20010092m
  (3R)-3-hydroxy-lignoceroyl-CoA <=> H2O + (2E)-lignocerenoyl-CoA
  (3R)-3-hydroxy-behenoyl-CoA <=> H2O + (2E)-docosenoyl-CoA
  (3R)-3-hydroxy-cerotoyl-CoA <=> H2O + (2E)-cerotenoyl-CoA
Very-long-chain 3-oxoacyl-CoA synthase (EC 2.3.1.199)
  genes: Vocar20004549m, Vocar20003173m, Vocar20013962m, Vocar20001384m, Vocar20009303m, Vocar20012939m
  Malonyl-CoA + Very-long-Chain-234-Saturated-acyl-CoAs <=> CoA + CO2 + Very-Long-Chain-oxoacyl-CoAs
Very-long-chain enoyl-CoA reductase (EC 1.3.1.93)
  genes: Vocar20001245m
  NADP + Very-long-Chain-234-Saturated-acyl-CoAs <=> NADPH + H+ + Very-Long-Chain-Trans-23-Dehydroacyl-CoA

Class: Fatty acids

MetaCyc pathways covered: very long chain fatty acid biosynthesis I